Organism: Trochodendron aralioides
Source: MapMan bin assignment (PLAZA 5.0)

Transcription (5):
TAR636G3589, TAR629G2145, TAR633G0718, TAR629G3397, TAR369G1095

Post-transcriptional modification (28):
TAR622G1164, TAR628G0175, TAR629G0893, TAR627G0949, TAR374G0987, TAR383G0746, TAR626G0361, TAR003G0001, TAR365G0043, TAR369G0954, TAR623G0355, TAR383G0378, TAR633G1360, TAR625G1316, TAR633G0770, TAR636G0842, TAR383G0389, TAR369G0512, TAR623G1379, TAR362G0211, TAR369G0132, TAR633G2345, TAR656G0005, TAR623G1184, TAR636G1281,
TAR369G0444, TAR375G0954, TAR625G0003

Processing factor (1):
TAR624G0006

Processing factor (5):
TAR362G1128, TAR369G0358, TAR622G1103, TAR629G0129, TAR636G3655

Processing factor (1):
TAR624G0592

RNA helicase (1):
TAR627G1155

RNA endonuclease (2):
TAR374G1118, TAR375G0154

ITS1 removal (7):
TAR625G0497, TAR381G1673, TAR626G1243, TAR629G3080, TAR636G1354, TAR625G1254, TAR624G0430

ITS2 removal (5):
TAR362G0678, TAR622G0530, TAR629G2056, TAR633G1644, TAR636G3031

MapMan bin: Protein biosynthesis > ribosome biogenesis > rRNA biosynthesis
Identifier: 17.1.1
Parent bin: Protein biosynthesis > ribosome biogenesis
Child terms with annotated genes: Protein biosynthesis > ribosome biogenesis > rRNA biosynthesis > rRNA transcription (5); Protein biosynthesis > ribosome biogenesis > rRNA biosynthesis > post-transcriptional rRNA modification (28); Protein biosynthesis > ribosome biogenesis > rRNA biosynthesis > rRNA processing factor (APUM23) (1); Protein biosynthesis > ribosome biogenesis > rRNA biosynthesis > rRNA processing factor (IRP1) (5); Protein biosynthesis > ribosome biogenesis > rRNA biosynthesis > rRNA processing factor (RRP1) (1); Protein biosynthesis > ribosome biogenesis > rRNA biosynthesis > RNA helicase (ROK1) (1); Protein biosynthesis > ribosome biogenesis > rRNA biosynthesis > RNA endonuclease (FCF1) (2); Protein biosynthesis > ribosome biogenesis > rRNA biosynthesis > ITS1 rRNA removal (7); Protein biosynthesis > ribosome biogenesis > rRNA biosynthesis > ITS2 rRNA removal (5)
